Organism: Ruthenibacterium lactatiformans, genome GCF_900683755.1 (Clostridia); 5 of 7 orthologous groups of one pathway present.

- PncA, Ureidoacrylate amidohydrolase (COG1335; EC 3.5.1.110): E4L75_RS04465 (WP_050005729.1, 179 aa)
  (1) (Z)-3-ureidoacrylate + H2O + H(+) = (Z)-3-aminoacrylate + NH4(+) + CO2. (2) (Z)-2-methylureidoacrylate + H2O + H(+) = (Z)-2-methylaminoacrylate + NH4(+) + CO2
- RidA, Enamine deaminase RidA (COG0251; EC 3.5.99.10): E4L75_RS03590 (WP_119972571.1, 155 aa), E4L75_RS03595 (WP_134107380.1, 170 aa), E4L75_RS12645 (WP_009325917.1, 125 aa), E4L75_RS15440 (WP_009324769.1, 115 aa), E4L75_RS20870 (WP_050006609.1, 156 aa)
  (1) 2-iminobutanoate + H2O = 2-oxobutanoate + NH4(+). (2) 2-iminopropanoate + H2O = pyruvate + NH4(+)
- NfnB, Malonic semialdehyde reductase (COG0778; EC 1.1.1.298): E4L75_RS13190 (WP_134108722.1, 192 aa), E4L75_RS15465 (WP_009324774.1, 175 aa), E4L75_RS19445 (WP_009321692.1, 276 aa)
  3-hydroxypropanoate + NADP(+) = 3-oxopropanoate + NADPH + H(+)
- RutF, NADH-flavin reductase (COG1853; EC 1.5.1.42): E4L75_RS05505 (WP_058723196.1, 197 aa), E4L75_RS16820 (WP_009325144.1, 188 aa), E4L75_RS18465 (WP_172616018.1, 217 aa), E4L75_RS19555 (WP_009324093.1, 210 aa)
  FMNH2 + NAD(+) = FMN + NADH + 2 H(+)
- UraA, Xanthine/uracil permease (COG2233): E4L75_RS09410 (WP_117474082.1, 443 aa)
Not found in this genome: SsuD (COG2141), YdfG (COG4221)

Pathway or system: Pyrimidine degradation.
